Protein homeostasis > protein quality control > plastidial Hsp70 chaperone system > chaperone (cpHsc70)
Beta vulgaris subsp. vulgaris, MapMan bin assignment (MapMan store resource 534)

Identifier: 19.1.4.1
Parent bin: Protein homeostasis > protein quality control > plastidial Hsp70 chaperone system

Genes assigned to this bin (1):
- bv6_143380_trmw
